Clusters of the STRING functional association network
Organism: Caldicellulosiruptor bescii DSM 6725
Each line gives the genes, then the name.

ATHE_RS00975, ATHE_RS00980, ATHE_RS02905, ATHE_RS02910, ATHE_RS02915, ATHE_RS02920, ATHE_RS02925, crcB, crcB-2, ATHE_RS03290, ATHE_RS03295, ATHE_RS03300, ATHE_RS07270, ATHE_RS07285, ATHE_RS07295, ATHE_RS07300, ATHE_RS07305, ATHE_RS07310, ATHE_RS07315, ATHE_RS07325, ytxC, ATHE_RS09895 -> Mixed, incl. Anaerobic glutamate catabolic process, and Fluoride transmembrane transport
ATHE_RS00975, ATHE_RS00980, ATHE_RS03290, ATHE_RS03295, ATHE_RS03300, ATHE_RS07270, ATHE_RS07305, ATHE_RS07310, ATHE_RS07315, ytxC, ATHE_RS09895 -> Mixed, incl. Anaerobic glutamate catabolic process, and CoA enzyme activase uncharacterised domain (DUF2229)
ATHE_RS03290, ATHE_RS03295, ATHE_RS03300, ATHE_RS07305, ATHE_RS07310, ATHE_RS07315 -> CoA enzyme activase uncharacterised domain (DUF2229), and CoA enzyme activase
ATHE_RS02905, ATHE_RS02910, ATHE_RS02915, ATHE_RS02920, ATHE_RS02925, crcB, crcB-2 -> Mixed, incl. Fluoride transmembrane transport, and Phosphoribosyl transferase domain
ATHE_RS05095, ATHE_RS05100, ATHE_RS05105, ATHE_RS05110, ATHE_RS05115, ATHE_RS14765, ATHE_RS05120, ATHE_RS05125, ATHE_RS05130, ATHE_RS14095, ATHE_RS05140, ATHE_RS05145 -> Mostly uncharacterized, incl. CHC2 zinc finger, and Helix-turn-helix domain
ATHE_RS05105, ATHE_RS05110, ATHE_RS05115, ATHE_RS14765, ATHE_RS05120 -> Uncharacterized
ATHE_RS05125, ATHE_RS05130, ATHE_RS14095, ATHE_RS05140, ATHE_RS05145 -> Mixed, incl. CHC2 zinc finger, and Helix-turn-helix domain
ATHE_RS02140, ATHE_RS02145, ATHE_RS02150, ATHE_RS05365, ATHE_RS05370, fliS, fliD, ATHE_RS08275, ATHE_RS08325, csrA, fliW, ATHE_RS08370, flgL, flgK, ATHE_RS08385, flgM, ATHE_RS10765, ATHE_RS10770, cheD, ATHE_RS10785, ATHE_RS10800, ATHE_RS10805, flhF, flhA, flhB, fliR, fliQ, fliP, ATHE_RS10840, ATHE_RS10845, fliY, fliM, ATHE_RS10860, ATHE_RS10865, ATHE_RS10870, ATHE_RS10875, ATHE_RS10880, ATHE_RS10885, ATHE_RS10890, fliJ, fliI, ATHE_RS10905, fliG, fliF, fliE, flgC, flgB, ATHE_RS11765, flgG, flgF, ATHE_RS12055, ATHE_RS13885 -> Flagellar assembly, and Bacterial-type flagellum organization
ATHE_RS05365, ATHE_RS05370, fliS, fliD, ATHE_RS08275, ATHE_RS08325, csrA, fliW, ATHE_RS08370, flgL, flgK, ATHE_RS08385, flgM, ATHE_RS10765, ATHE_RS10770, cheD, ATHE_RS10785, ATHE_RS10800, ATHE_RS10805, flhF, flhA, flhB, fliR, fliQ, fliP, ATHE_RS10840, ATHE_RS10845, fliY, fliM, ATHE_RS10860, ATHE_RS10865, ATHE_RS10870, ATHE_RS10875, ATHE_RS10880, ATHE_RS10885, ATHE_RS10890, fliJ, fliI, ATHE_RS10905, fliG, fliF, fliE, flgC, flgB, flgG, flgF -> Flagellar assembly, and Bacterial-type flagellum organization
ATHE_RS05365, ATHE_RS05370, flgM, ATHE_RS10765, ATHE_RS10770, cheD, ATHE_RS10785, ATHE_RS10800, ATHE_RS10805, flhF, flhA, flhB, fliR, fliQ, fliP, ATHE_RS10840, ATHE_RS10845, fliY, fliM, ATHE_RS10860, ATHE_RS10865, ATHE_RS10870, ATHE_RS10875, ATHE_RS10880, ATHE_RS10885, ATHE_RS10890, fliJ, fliI, ATHE_RS10905, fliG, fliF, fliE, flgC, flgB, flgG, flgF -> Flagellar assembly, and Chemotaxis
ATHE_RS05365, ATHE_RS05370, cheD, ATHE_RS10785, ATHE_RS10805, flhF, flhA, flhB, fliR, fliQ, fliP, ATHE_RS10840, ATHE_RS10845, fliY, fliM, ATHE_RS10860, ATHE_RS10865, ATHE_RS10870, ATHE_RS10880, ATHE_RS10885, ATHE_RS10890, fliJ, fliI, ATHE_RS10905, fliG, fliF, fliE, flgC, flgB, flgG, flgF -> Flagellar assembly, and Chemotaxis
ATHE_RS10805, flhF, flhA, flhB, fliR, fliQ, fliP, ATHE_RS10840, fliM, ATHE_RS10860, ATHE_RS10870, ATHE_RS10880, ATHE_RS10885, ATHE_RS10890, fliJ, fliI, ATHE_RS10905, fliG, fliF, fliE, flgC, flgB -> Flagellar assembly
fliM, ATHE_RS10860, ATHE_RS10870, ATHE_RS10880, ATHE_RS10885, ATHE_RS10890, fliI, ATHE_RS10905, fliG, fliF, fliE, flgC, flgB -> Bacterial-type flagellum-dependent cell motility
ATHE_RS10870, ATHE_RS10880, fliF, fliE, flgC, flgB -> Bacterial flagellum
flhA, flhB, fliR, fliQ, fliP -> Bacterial flagellum protein export, and Bacterial-type flagellum assembly
cheD, ATHE_RS10785, ATHE_RS10845, fliY, ATHE_RS10865 -> CheC-like protein, and Cytotoxic necrotizing factor-like, catalytic
fliS, fliD, ATHE_RS08275, ATHE_RS08325, flgL, flgK, ATHE_RS08385 -> Mixed, incl. Secreted, and Flagellin
rnj, greA, rny, pnp, rnc, ATHE_RS09640 -> mRNA metabolic process, and RNA phosphodiester bond hydrolysis, exonucleolytic
ATHE_RS02140, ATHE_RS02145, ATHE_RS02150, ATHE_RS11765, ATHE_RS12055, ATHE_RS13885 -> Mixed, incl. Protein serine kinase activity, and STAS domain
ATHE_RS00835, ATHE_RS01010, cheB, ATHE_RS02850, ATHE_RS02855, cheB-2, ATHE_RS02865, ATHE_RS02875, ATHE_RS02885, ATHE_RS02890, ATHE_RS02895, cheB-3, ATHE_RS04170, ATHE_RS05655, ATHE_RS08890, ATHE_RS08895, ATHE_RS08900, ATHE_RS10555, ATHE_RS10720, ATHE_RS10790, ATHE_RS10795, ATHE_RS11230, ATHE_RS11235, ATHE_RS11240, ATHE_RS11245, ATHE_RS11250, cheB-4, ATHE_RS11260, ATHE_RS11265, ATHE_RS11600, ATHE_RS11610 -> Bacterial chemotaxis
ATHE_RS01010, cheB, ATHE_RS02850, ATHE_RS02855, cheB-2, ATHE_RS02865, ATHE_RS02875, ATHE_RS02885, ATHE_RS02890, cheB-3, ATHE_RS04170, ATHE_RS05655, ATHE_RS08890, ATHE_RS08895, ATHE_RS08900, ATHE_RS10790, ATHE_RS10795, ATHE_RS11230, ATHE_RS11235, ATHE_RS11245, cheB-4, ATHE_RS11260, ATHE_RS11265, ATHE_RS11610 -> Bacterial chemotaxis
ATHE_RS01010, cheB, cheB-3, ATHE_RS04170, ATHE_RS05655, ATHE_RS08890, ATHE_RS08895, ATHE_RS08900, ATHE_RS10790, ATHE_RS10795, ATHE_RS11230, ATHE_RS11235, ATHE_RS11245, cheB-4, ATHE_RS11260, ATHE_RS11265 -> Bacterial chemotaxis
cheB-3, ATHE_RS08890, ATHE_RS08895, ATHE_RS08900, ATHE_RS11230, ATHE_RS11235, ATHE_RS11245, cheB-4, ATHE_RS11260, ATHE_RS11265 -> CheW-like domain, and CheB methylesterase
ATHE_RS11230, ATHE_RS11235, cheB-4, ATHE_RS11260, ATHE_RS11265 -> CheW-like domain, and MCP methyltransferase, CheR-type
ATHE_RS01010, cheB, ATHE_RS04170, ATHE_RS05655, ATHE_RS10790, ATHE_RS10795 -> Molecular transducer activity, and CheY-binding domain of CheA
ATHE_RS02850, ATHE_RS02855, cheB-2, ATHE_RS02865, ATHE_RS02875 -> Chemotaxis receptor methyltransferase CheR, N-terminal, and CheW-like domain
ATHE_RS02200, ATHE_RS02620, ATHE_RS02820, ATHE_RS02900, ATHE_RS03995, ATHE_RS07535, ATHE_RS08790, ATHE_RS09210, ATHE_RS11270, ATHE_RS13840 -> Diguanylate cyclase, and HD-GYP domain
ATHE_RS02900, ATHE_RS07535, ATHE_RS08790, ATHE_RS11270, ATHE_RS13840 -> Diguanylate cyclase
ATHE_RS00395, ATHE_RS00400, ATHE_RS01350, ATHE_RS01355, ATHE_RS02220, ATHE_RS02225, ATHE_RS02230, ATHE_RS02235, ATHE_RS02880, ATHE_RS07255, ATHE_RS07260, pdaB, ATHE_RS07410, ATHE_RS07415, pgeF, ATHE_RS07430, valS, ATHE_RS08795, ATHE_RS08800, ATHE_RS08905, ATHE_RS09195, ATHE_RS13065, ATHE_RS15080 -> Mixed, incl. Two-component regulatory system, and His Kinase A (phosphoacceptor) domain
ATHE_RS06030, nadD, yqeK, ATHE_RS06255, rsfS, ATHE_RS07045 -> Mixed, incl. NAD biosynthetic process, and LytR_cpsA_psr family
ATHE_RS00395, ATHE_RS00400, ATHE_RS01350, ATHE_RS01355, ATHE_RS02880, ATHE_RS07255, ATHE_RS07260, ATHE_RS07410, ATHE_RS07415, pgeF, ATHE_RS07430, valS, ATHE_RS08795, ATHE_RS08800, ATHE_RS08905, ATHE_RS13065, ATHE_RS15080 -> Two-component regulatory system, and His Kinase A (phosphoacceptor) domain
ATHE_RS00395, ATHE_RS00400, ATHE_RS01350, ATHE_RS01355, ATHE_RS02880, ATHE_RS07255, ATHE_RS07260, ATHE_RS08795, ATHE_RS08800, ATHE_RS08905, ATHE_RS13065, ATHE_RS15080 -> Two-component regulatory system, and His Kinase A (phosphoacceptor) domain
ATHE_RS00395, ATHE_RS00400, ATHE_RS01350, ATHE_RS01355, ATHE_RS08795, ATHE_RS08800, ATHE_RS08905 -> Two-component regulatory system, and PAS domain
ATHE_RS07410, ATHE_RS07415, pgeF, ATHE_RS07430, valS -> Mixed, incl. Adenosine deaminase activity, and Leucyl-tRNA synthetase, Domain 2
ATHE_RS02220, ATHE_RS02225, ATHE_RS02230, ATHE_RS02235, pdaB, ATHE_RS09195 -> Mixed, incl. NodB homology domain, and HEAT repeats
ATHE_RS10695, ATHE_RS10700, ATHE_RS10705, trmL, ATHE_RS10730 -> Mixed, incl. Cof family, and B12 binding domain
ATHE_RS06280, ATHE_RS08400, ATHE_RS09390, ATHE_RS09395, ATHE_RS09400, ATHE_RS09405, pilM, ATHE_RS09415, ATHE_RS09420, ATHE_RS09425, ATHE_RS09430, ATHE_RS09435, ATHE_RS09440, ATHE_RS09445, ATHE_RS09450, ATHE_RS09455, ATHE_RS09635, dprA, ATHE_RS11015 -> Mixed, incl. Pilin-like, and Horizontal gene transfer
ATHE_RS09400, pilM, ATHE_RS09415, ATHE_RS09420, ATHE_RS09425, ATHE_RS09430, ATHE_RS09435, ATHE_RS09440, ATHE_RS09445, ATHE_RS09450, ATHE_RS09455 -> Mixed, incl. Pilin-like, and Pilus organization
ATHE_RS09430, ATHE_RS09435, ATHE_RS09440, ATHE_RS09445, ATHE_RS09450, ATHE_RS09455 -> Protein transport across the cell outer membrane, and Pilus organization
ATHE_RS06280, ATHE_RS08400, ATHE_RS09635, dprA, ATHE_RS11015 -> Horizontal gene transfer, and SLBB domain
